DNA damage response > nucleotide excision repair (NER) > XPF-ERCC1 DNA repair endonuclease complex > endonuclease component XPF
Vaccinium macrocarpon, MapMan bin assignment (PLAZA 5.0)

Identifier: 14.6.4.1
Parent bin: DNA damage response > nucleotide excision repair (NER) > XPF-ERCC1 DNA repair endonuclease complex

Genes assigned to this bin (1):
- vmacro00747
